DNA damage response > interstrand crosslink (ICL) repair
Anthoceros agrestis, MapMan bin assignment (PLAZA 5.0)

Identifier: 14.8
Parent bin: DNA damage response
Child terms with annotated genes: DNA damage response > interstrand crosslink (ICL) repair > repair factor (SNM) (1)

DNA damage response > interstrand crosslink (ICL) repair > repair factor (SNM) (1):
- AagrBONN_evm.TU.Sc2ySwM_228.4383
